A KEGG organism pathway
Organism: Prionailurus viverrinus (fishing cat) (Eukaryotes > Animals > Mammals > Carnivora)
Projected from a reference pathway through KEGG orthologs, so not all of it need apply to this organism.

Interactions and regulation (reference wiring, genes placed by orthology)
AVP activates AVPR2.
AVPR2 activates GNAS/125161530 [GNAS].
GNAS/125161530 [GNAS] activates ADCY6/ADCY3/ADCY9.
ADCY6/ADCY3/ADCY9 activates 3',5'-Cyclic AMP.
3',5'-Cyclic AMP activates PRKACA/PRKACB.
PRKACA/PRKACB activates ARHGDIA/ARHGDIG/ARHGDIB and CREB1 group (CREB1, CREB3L1, CREB3L2, CREB3, CREB3L4, CREB3L3, CREB5).
PRKACA/PRKACB activates AQP2 by phosphorylation.
CREB1 group induces expression of AQP2.

Genes
AVPR2 (125159310): arginine vasopressin receptor 2 [K04228]
PRKACA (125160305): cAMP-dependent protein kinase catalytic subunit alpha isoform X1 [K04345; EC 2.7.11.11]
PRKACB (125172461): cAMP-dependent protein kinase catalytic subunit beta isoform X1 [K04345; EC 2.7.11.11]
125161530: neuroendocrine secretory protein 55 [K04632]
GNAS (125161813): guanine nucleotide-binding protein G(s) subunit alpha isoforms XLas isoform X1 [K04632]
DCTN1 (125162718): dynactin subunit 1 isoform X1 [K04648]
AVP (125162167): arginine vasopressin [K05242]
CREB1 (125173452): cyclic AMP-responsive element-binding protein 1 isoform X1 [K05870]
NSF (125151831): vesicle-fusing ATPase [K06027; EC 3.6.4.6]
RAB5A (125174851): ras-related protein Rab-5A isoform X1 [K07887]
RAB5B (125170850): ras-related protein Rab-5B [K07888]
RAB5C (125158557): ras-related protein Rab-5C [K07889]
RAB11A (125167936): ras-related protein Rab-11A [K07904]
RAB11B (125160543): ras-related protein Rab-11B [K07905]
ADCY3 (125162135): adenylate cyclase type 3 isoform X1 [K08043; EC 4.6.1.1]
ADCY6 (125171196): adenylate cyclase type 6 isoform X1 [K08046; EC 4.6.1.1]
ADCY9 (125154541): adenylate cyclase type 9 [K08049; EC 4.6.1.1]
CREB5 (125161255): cyclic AMP-responsive element-binding protein 5 isoform X1 [K09047]
CREB3L1 (125146741): cyclic AMP-responsive element-binding protein 3-like protein 1 [K09048]
CREB3L2 (125148303): cyclic AMP-responsive element-binding protein 3-like protein 2 isoform X1 [K09048]
CREB3 (125150367): cyclic AMP-responsive element-binding protein 3 [K09048]
CREB3L4 (125155795): cyclic AMP-responsive element-binding protein 3-like protein 4 [K09048]
CREB3L3 (125160384): cyclic AMP-responsive element-binding protein 3-like protein 3 isoform X1 [K09048]
AQP2 (125171226): aquaporin-2 [K09865]
AQP4 (125149429): aquaporin-4 isoform X1 [K09866]
AQP3 (125150143): aquaporin-3 [K09876]
DYNC1H1 (125168996): cytoplasmic dynein 1 heavy chain 1 isoform X1 [K10413]
DYNC2H1 (125176848): cytoplasmic dynein 2 heavy chain 1 isoform X1 [K10414]
DYNC1I1 (125159156): cytoplasmic dynein 1 intermediate chain 1 isoform X1 [K10415]
DYNC1I2 (125172779): cytoplasmic dynein 1 intermediate chain 2 isoform X1 [K10415]
DYNC1LI2 (125152651): cytoplasmic dynein 1 light intermediate chain 2 isoform X1 [K10416]
DYNC1LI1 (125175245): cytoplasmic dynein 1 light intermediate chain 1 [K10416]
DYNC2LI1 (125161853): cytoplasmic dynein 2 light intermediate chain 1 [K10417]
DYNLL1 (125149694): dynein light chain LC8-type [K10418]
DYNLL2 (125151974): dynein light chain LC8-type [K10418]
DCTN2 (125170894): dynactin subunit 2 isoform X1 [K10424]
DCTN4 (125175236): dynactin subunit 4 isoform X1 [K10426]
DCTN5 (125154188): dynactin subunit 5 [K10427]
DCTN6 (125164185): dynactin subunit 6 isoform X1 [K10428]
ARHGDIA (125152131): rho GDP-dissociation inhibitor 1 [K12462]
ARHGDIG (125154041): rho GDP-dissociation inhibitor 3 [K12462]
ARHGDIB (125169626): rho GDP-dissociation inhibitor 2 [K12462]
STX4 (125154785): syntaxin-4 [K13502]

The pathway described above: Vasopressin-regulated water reabsorption - Prionailurus viverrinus (fishing cat)
KEGG pathway pviv04962
Class: Organismal Systems > Excretory system

In the kidney, the antidiuretic hormone vasopressin (AVP) is a critical regulator of water homeostasis by controlling the water movement from lumen to the interstitium for water reabsorption and adjusting the urinary water excretion. In normal physiology, AVP is secreted into the circulation by the posterior pituitary gland, in response to an increase in serum osmolality or a decrease in effective circulating volume. When reaching the kidney, AVP binds to V2 receptors on the basolateral surface of the collecting duct epithelium, triggering a G-protein-linked signaling cascade, which leads to water channel aquaporin-2 (AQP2) vesicle insertion into the apical plasma membrane. This results in higher water permeability in the collecting duct and, driven by an osmotic gradient, pro-urinary water then passes the membrane through AQP2 and leaves the cell on the basolateral side via AQP3 and AQP4 water channels, which are constitutively expressed on the basolateral side of these cells. When isotonicity is restored, reduced blood AVP levels results in AQP2 internalization, leaving the apical membrane watertight again.
